MapMan bin: Vesicle trafficking > exocytic trafficking > Exocyst complex > component EXO70
Species: Pisum sativum
Database: MapMan bin assignment (PLAZA 5.0)
Identifier: 22.5.1.1
Parent bin: Vesicle trafficking > exocytic trafficking > Exocyst complex

Genes assigned to this bin (21):
- Psat0s3911g0160
- Psat0s952g0040
- Psat1g097800
- Psat2g054160
- Psat2g054200
- Psat2g054640
- Psat2g054720
- Psat2g054880
- Psat3g167520
- Psat3g201840
- Psat4g167560
- Psat5g081120
- Psat5g154400
- Psat5g283440
- Psat6g017800
- Psat6g032800
- Psat6g086040
- Psat6g172080
- Psat6g244280
- Psat7g220480
- Psat7g261320
